Organism: Daucus carota
Source: MapMan bin assignment (PLAZA 5.0)

Genes assigned to this bin (1):
- DCAR_016038

MapMan bin: Photosynthesis > photophosphorylation > photosystem II > assembly > thylakoid biogenesis factor (CPSFL1)
Identifier: 1.1.1.3.25
Parent bin: Photosynthesis > photophosphorylation > photosystem II > assembly
